IMP biosynthesis via de novo pathway in Paracoccus aminophilus JCM 7686

Class: Purine metabolism. Proteins placed by automatic annotation (unreviewed entries).

Sub-pathway: IMP from 5-formamido-1-(5-phospho-D-ribosyl)imidazole-4-carboxamide
Step 1 of 1: IMP cyclohydrolase (EC 3.5.4.10); phosphoribosylaminoimidazolecarboxamide formyltransferase (EC 2.1.2.3). Genes: purH (JCM7686_3275, S5Y3H8)
  IMP + H2O = 5-formamido-1-(5-phospho-D-ribosyl)imidazole-4-carboxamide [RHEA:18445]
  (6R)-10-formyltetrahydrofolate + 5-amino-1-(5-phospho-beta-D-ribosyl)imidazole-4-carboxamide = 5-formamido-1-(5-phospho-D-ribosyl)imidazole-4-carboxamide + (6S)-5,6,7,8-tetrahydrofolate [RHEA:22192]

Sub-pathway: N(1)-(5-phospho-D-ribosyl)glycinamide from 5-phospho-alpha-D-ribose 1-diphosphate
Step 1 of 2: amidophosphoribosyltransferase (EC 2.4.2.14). Genes: purF (JCM7686_2062, S5YCI4)
  5-phospho-beta-D-ribosylamine + L-glutamate + diphosphate = 5-phospho-alpha-D-ribose 1-diphosphate + L-glutamine + H2O [RHEA:14905]
Step 2 of 2: phosphoribosylamine--glycine ligase (EC 6.3.4.13). Genes: purD (JCM7686_1602, S5YB84)
  5-phospho-beta-D-ribosylamine + glycine + ATP = N(1)-(5-phospho-beta-D-ribosyl)glycinamide + ADP + phosphate + H(+) [RHEA:17453]

Sub-pathway: N(2)-formyl-N(1)-(5-phospho-D-ribosyl)glycinamide from N(1)-(5-phospho-D-ribosyl)glycinamide (10-formyl THF route)
Step 1 of 1: phosphoribosylglycinamide formyltransferase 1 (EC 2.1.2.2). Genes: purN (JCM7686_2074, S5Y0B4)
  N(1)-(5-phospho-beta-D-ribosyl)glycinamide + (6R)-10-formyltetrahydrofolate = N(2)-formyl-N(1)-(5-phospho-beta-D-ribosyl)glycinamide + (6S)-5,6,7,8-tetrahydrofolate + H(+) [RHEA:15053]

Sub-pathway: 5-amino-1-(5-phospho-D-ribosyl)imidazole from N(2)-formyl-N(1)-(5-phospho-D-ribosyl)glycinamide
Step 1 of 2: phosphoribosylformylglycinamidine synthase (EC 6.3.5.3). Genes: purL (JCM7686_2111, S5XVC1), purS (JCM7686_0637, S5YR60)
  N(2)-formyl-N(1)-(5-phospho-beta-D-ribosyl)glycinamide + L-glutamine + ATP + H2O = 2-formamido-N(1)-(5-O-phospho-beta-D-ribosyl)acetamidine + L-glutamate + ADP + phosphate + H(+) [RHEA:17129]
Step 1 of 2: phosphoribosylformylglycinamidine synthase (EC 6.3.5.3); glutaminase (EC 3.5.1.2). Genes: purQ (JCM7686_2825, S5YXC9)
  N(2)-formyl-N(1)-(5-phospho-beta-D-ribosyl)glycinamide + L-glutamine + ATP + H2O = 2-formamido-N(1)-(5-O-phospho-beta-D-ribosyl)acetamidine + L-glutamate + ADP + phosphate + H(+) [RHEA:17129]
  L-glutamine + H2O = L-glutamate + NH4(+) [RHEA:15889]
Step 2 of 2: phosphoribosylformylglycinamidine cyclo-ligase (EC 6.3.3.1). Genes: purM (JCM7686_2075, S5YVC6)
  2-formamido-N(1)-(5-O-phospho-beta-D-ribosyl)acetamidine + ATP = 5-amino-1-(5-phospho-beta-D-ribosyl)imidazole + ADP + phosphate + H(+) [RHEA:23032]

Sub-pathway: 5-amino-1-(5-phospho-D-ribosyl)imidazole-4-carboxylate from 5-amino-1-(5-phospho-D-ribosyl)imidazole (N5-CAIR route)
Step 1 of 2: 5-(carboxyamino)imidazole ribonucleotide synthase (EC 6.3.4.18). Genes: purK (JCM7686_2462, S5Y1G2)
  5-amino-1-(5-phospho-beta-D-ribosyl)imidazole + hydrogencarbonate + ATP = 5-carboxyamino-1-(5-phospho-D-ribosyl)imidazole + ADP + phosphate + 2 H(+) [RHEA:19317]
Step 2 of 2: 5-(carboxyamino)imidazole ribonucleotide mutase (EC 5.4.99.18). Genes: purE (JCM7686_2463, S5YWD7)
  5-carboxyamino-1-(5-phospho-D-ribosyl)imidazole + H(+) = 5-amino-1-(5-phospho-D-ribosyl)imidazole-4-carboxylate [RHEA:13193]

Sub-pathway: 5-amino-1-(5-phospho-D-ribosyl)imidazole-4-carboxamide from 5-amino-1-(5-phospho-D-ribosyl)imidazole-4-carboxylate
Step 1 of 2: phosphoribosylaminoimidazolesuccinocarboxamide synthase (EC 6.3.2.6). Genes: purC (JCM7686_0636, S5XWF8)
  5-amino-1-(5-phospho-D-ribosyl)imidazole-4-carboxylate + L-aspartate + ATP = (2S)-2-[5-amino-1-(5-phospho-beta-D-ribosyl)imidazole-4-carboxamido]succinate + ADP + phosphate + 2 H(+) [RHEA:22628]
Step 2 of 2: adenylosuccinate lyase (EC 4.3.2.2). Genes: JCM7686_0713 (S5XRT3)
  (2S)-2-[5-amino-1-(5-phospho-beta-D-ribosyl)imidazole-4-carboxamido]succinate = 5-amino-1-(5-phospho-beta-D-ribosyl)imidazole-4-carboxamide + fumarate [RHEA:23920]
  N(6)-(1,2-dicarboxyethyl)-AMP = fumarate + AMP [RHEA:16853]

Sub-pathway: formate from 10-formyl-5,6,7,8-tetrahydrofolate
Step 1 of 1: formyltetrahydrofolate deformylase (EC 3.5.1.10). Genes: purU (JCM7686_pAMI6p094, S5XV76), purU (JCM7686_pAMI5p257, S5YIL9), purU (JCM7686_pAMI6p078, S5YIV8)
  (6R)-10-formyltetrahydrofolate + H2O = (6S)-5,6,7,8-tetrahydrofolate + formate + H(+) [RHEA:19833]
